# Vesicle trafficking > exocytic trafficking > exocytosis regulation > regulatory protein (SCAMP)

Organism: Solanum lycopersicum
Source: MapMan bin assignment (PLAZA 5.0)

Genes assigned to this bin (6):
LOC101259455, LOC101258790, Solyc08g076210.3, LOC101260101, LOC101255769, LOC101244619

Identifier: 22.5.2.2
Parent bin: Vesicle trafficking > exocytic trafficking > exocytosis regulation
